EMBL GEMs Virgibacillus necropolis LMG 19488: Sterol Biosynthesis
Organism: Virgibacillus necropolis LMG 19488
6 reactions and 3 genes.
The model file names no subsystems; reactions are grouped by the subsystem or pathway that their identifiers have in BiGG, VMH, KEGG or MetaCyc, so a group may be only a fragment of its pathway.

- ATP + R Mevalonate -> ADP + H+ + R 5 Phosphomevalonate in the cytosol. Mevalonate kinase  atp (EC 2.7.1.36), encoded by WP_089530210.1.
- ATP + R 5 Phosphomevalonate -> ADP + R 5 Diphosphomevalonate in the cytosol. Phosphomevalonate kinase (EC 2.7.4.2), encoded by WP_089530208.1.
- ATP + R 5 Diphosphomevalonate -> ADP + CO2 + Isopentenyl diphosphate + Phosphate in the cytosol. Diphosphomevalonate decarboxylase (EC 4.1.1.33), encoded by WP_089530209.1.
- CTP + R Mevalonate -> CDP + H+ + R 5 Phosphomevalonate in the cytosol. Mevalonate kinase  ctp (EC 2.7.1.36), encoded by WP_089530210.1.
- GTP + R Mevalonate -> GDP + H+ + R 5 Phosphomevalonate in the cytosol. Mevalonate kinase  gtp (EC 2.7.1.36), encoded by WP_089530210.1.
- UTP + R Mevalonate -> H+ + UDP + R 5 Phosphomevalonate in the cytosol. Mevalonate kinase  utp (EC 2.7.1.36), encoded by WP_089530210.1.

Genes: WP_089530209.1, WP_089530210.1, WP_089530208.1